Aminoacyl-tRNA biosynthesis - Solanum lycopersicum (tomato)
KEGG pathway sly00970
Organism: Solanum lycopersicum (tomato) (Eukaryotes > Plants > Eudicots > Nightshade family)
Genes are placed on KEGG's reference pathway by orthology. The organism may not use every step.
Class: Genetic Information Processing > Translation

Reactions:
  L-Tyrosine => L-Tyrosyl-tRNA(Tyr). ATP + L-Tyrosine + tRNA(Tyr) <=> AMP + Diphosphate + L-Tyrosyl-tRNA(Tyr) (R02918, EC 6.1.1.1). Catalysed by tyrosyl-tRNA synthetase: 101247470, 101255211.
  L-Alanine => L-Alanyl-tRNA. ATP + L-Alanine + tRNA(Ala) <=> AMP + Diphosphate + L-Alanyl-tRNA (R03038, EC 6.1.1.7). Catalysed by alanyl-tRNA synthetase: 101251229, 101244561.
  L-Arginine => L-Arginyl-tRNA(Arg). ATP + L-Arginine + tRNA(Arg) <=> AMP + Diphosphate + L-Arginyl-tRNA(Arg) (R03646, EC 6.1.1.19). Catalysed by arginyl-tRNA synthetase: 101261392.
  L-Asparagine => L-Asparaginyl-tRNA(Asn). ATP + L-Asparagine + tRNA(Asn) <=> AMP + Diphosphate + L-Asparaginyl-tRNA(Asn) (R03648, EC 6.1.1.22). Catalysed by asparaginyl-tRNA synthetase: 101254276, 101267264, ats1 (543755).
  L-Asparaginyl-tRNA(Asn) => L-Aspartyl-tRNA(Asn). L-Asparaginyl-tRNA(Asn) + L-Glutamate + Orthophosphate + ADP <=> L-Aspartyl-tRNA(Asn) + L-Glutamine + ATP + H2O (R04212, EC 6.3.5.6). Catalysed by aspartyl-tRNA(Asn)/glutamyl-tRNA(Gln) amidotransferase subunit A: 101249307; aspartyl-tRNA(Asn)/glutamyl-tRNA(Gln) amidotransferase subunit B: 101268142; aspartyl-tRNA(Asn)/glutamyl-tRNA(Gln) amidotransferase subunit C: 101255220.
  L-Cysteine => L-Cysteinyl-tRNA(Cys). ATP + L-Cysteine + tRNA(Cys) <=> AMP + Diphosphate + L-Cysteinyl-tRNA(Cys) (R03650, EC 6.1.1.16). Catalysed by cysteinyl-tRNA synthetase: 101251377, 101256769.
  L-Glutamine => Glutaminyl-tRNA. ATP + L-Glutamine + tRNA(Gln) <=> AMP + Diphosphate + Glutaminyl-tRNA (R03652, EC 6.1.1.18). Catalysed by glutaminyl-tRNA synthetase: 101251979.
  Glutaminyl-tRNA => L-Glutamyl-tRNA(Gln). Glutaminyl-tRNA + L-Glutamate + Orthophosphate + ADP <=> L-Glutamyl-tRNA(Gln) + L-Glutamine + ATP + H2O (R03905, EC 6.3.5.7). Catalysed by aspartyl-tRNA(Asn)/glutamyl-tRNA(Gln) amidotransferase subunit A: 101249307; aspartyl-tRNA(Asn)/glutamyl-tRNA(Gln) amidotransferase subunit B: 101268142; aspartyl-tRNA(Asn)/glutamyl-tRNA(Gln) amidotransferase subunit C: 101255220.
  Glycine => Glycyl-tRNA(Gly). ATP + Glycine + tRNA(Gly) <=> AMP + Diphosphate + Glycyl-tRNA(Gly) (R03654, EC 6.1.1.14). Catalysed by glycyl-tRNA synthetase: 101257430, 101268375; glycyl-tRNA synthetase: 101256217.
  L-Histidine => L-Histidyl-tRNA(His). ATP + L-Histidine + tRNA(His) <=> AMP + Diphosphate + L-Histidyl-tRNA(His) (R03655, EC 6.1.1.21). Catalysed by histidyl-tRNA synthetase: 101251038, 101267504.
  L-Isoleucine => L-Isoleucyl-tRNA(Ile). ATP + L-Isoleucine + tRNA(Ile) <=> AMP + Diphosphate + L-Isoleucyl-tRNA(Ile) (R03656, EC 6.1.1.5). Catalysed by isoleucyl-tRNA synthetase: 101249760, 101253854.
  L-Leucine => L-Leucyl-tRNA. ATP + L-Leucine + tRNA(Leu) <=> AMP + Diphosphate + L-Leucyl-tRNA (R03657, EC 6.1.1.4). Catalysed by leucyl-tRNA synthetase: 101260692, 101246305, 101251146.
  L-Lysine => L-Lysyl-tRNA. ATP + L-Lysine + tRNA(Lys) <=> AMP + Diphosphate + L-Lysyl-tRNA (R03658, EC 6.1.1.6). Catalysed by lysyl-tRNA synthetase, class II: 101243628, LysRS (778357), 101251001.
  L-Methionine => L-Methionyl-tRNA. ATP + L-Methionine + tRNA(Met) <=> AMP + Diphosphate + L-Methionyl-tRNA (R03659, EC 6.1.1.10). Catalysed by methionyl-tRNA synthetase: 101260937, 101263723.
  L-Methionyl-tRNA + 10-Formyltetrahydrofolate <=> Tetrahydrofolate + N-Formylmethionyl-tRNA (R03940, EC 2.1.2.9). Catalysed by methionyl-tRNA formyltransferase: 101261082.
  L-Phenylalanine => L-Phenylalanyl-tRNA(Phe). ATP + L-Phenylalanine + tRNA(Phe) <=> AMP + Diphosphate + L-Phenylalanyl-tRNA(Phe) (R03660, EC 6.1.1.20). Catalysed by phenylalanyl-tRNA synthetase alpha chain: 101268820, 101247618, 101266074; phenylalanyl-tRNA synthetase beta chain: 101268498.
  L-Proline => L-Prolyl-tRNA(Pro). ATP + L-Proline + tRNA(Pro) <=> AMP + Diphosphate + L-Prolyl-tRNA(Pro) (R03661, EC 6.1.1.15). Catalysed by prolyl-tRNA synthetase: 101250341, 101262197, 101260238.
  L-Serine => L-Seryl-tRNA(Ser). ATP + L-Serine + tRNA(Ser) <=> AMP + Diphosphate + L-Seryl-tRNA(Ser) (R03662, EC 6.1.1.11). Catalysed by seryl-tRNA synthetase: 101263161, 101263605.
  L-Threonine => L-Threonyl-tRNA(Thr). ATP + L-Threonine + tRNA(Thr) <=> AMP + Diphosphate + L-Threonyl-tRNA(Thr) (R03663, EC 6.1.1.3). Catalysed by threonyl-tRNA synthetase: 101257168, 101249471, 101244106.
  L-Tryptophan => L-Tryptophanyl-tRNA(Trp). ATP + L-Tryptophan + tRNA(Trp) <=> AMP + Diphosphate + L-Tryptophanyl-tRNA(Trp) (R03664, EC 6.1.1.2). Catalysed by tryptophanyl-tRNA synthetase: 101244069, 101246271.
  L-Valine => L-Valyl-tRNA(Val). ATP + L-Valine + tRNA(Val) <=> AMP + Diphosphate + L-Valyl-tRNA(Val) (R03665, EC 6.1.1.9). Catalysed by valyl-tRNA synthetase: 101264294, 101250918.
  L-Aspartate => L-Aspartyl-tRNA(Asp). tRNA(Asp) + L-Aspartate + ATP <=> L-Aspartyl-tRNA(Asp) + Diphosphate + AMP (R05577, EC 6.1.1.12). Catalysed by aspartyl-tRNA synthetase: 101259000; aspartyl-tRNA synthetase: 101247918.
  L-Glutamate => L-Glutamyl-tRNA(Glu). tRNA(Glu) + L-Glutamate + ATP <=> L-Glutamyl-tRNA(Glu) + Diphosphate + AMP (R05578, EC 6.1.1.17). Catalysed by glutamyl-tRNA synthetase: 101259201, 101244420.
  L-Serine => L-Seryl-tRNA(Sec). ATP + L-Serine + tRNA(Sec) <=> AMP + Diphosphate + L-Seryl-tRNA(Sec) (R08218, EC 6.1.1.11). Catalysed by seryl-tRNA synthetase: 101263161, 101263605.

Other genes on the map:
  trnR-UCU (3950445): tRNA-Arg [K14219]
  trnR-ACG (3950419): tRNA-Arg [K14219]
  trnR-ACG (3950495): tRNA-Arg [K14219]
  trnN-GUU (3950418): tRNA-Asn [K14220]
  trnN-GUU (3950500): tRNA-Asn [K14220]
  trnN(GTT) (34678275): tRNA-Asn [K14220]
  trnN(GTT) (34678285): tRNA-Asn [K14220]
  trnD-GUC (3950449): tRNA-Asp [K14221]
  trnD(GTC) (34678272): tRNA-Asp [K14221]
  trnC-GCA (3950416): tRNA-Cys [K14222]
  trnC(GCA) (34678284): tRNA-Cys [K14222]
  trnQ-UUG (3950503): tRNA-Gln [K14223]
  trnQ(TTG) (34678258): tRNA-Gln [K14223]
  trnQ(TTG) (34678282): tRNA-Gln [K14223]
  trnE-UUC (3950505): tRNA-Glu [K14224]
  trnE(TTC) (34678305): pseudogene [K14224]
  trnE(TTC) (34678320): tRNA-Glu [K14224]
  trnG-GCC (3950504): tRNA-Gly [K14225]
  trnG-GCC (34678259): tRNA-Gly [K14225]
  trnG(GCC) (34678283): tRNA-Gly [K14225]
  trnG-GCC (3950446): tRNA-Gly [K14225]
  trnH-GUG (3950490): tRNA-His [K14226]
  trnH (34678296): tRNA-His [K14226]
  trnI-GAU (3950494): tRNA-Ile [K14227]
  trnL-CAA (16976777): tRNA-Leu [K14228]
  trnL-CAA (3950498): tRNA-Leu [K14228]
  trnL-UAA (3950502): tRNA-Leu [K14228]
  trnL-UAG (3950443): tRNA-Leu [K14228]
  trnK-UUU (3950499): tRNA-Lys [K14229]
  trnK-UUU (3950448): tRNA-Lys [K14229]
  trnK-TTT (34678295): tRNA-Lys [K14229]
  trnA-UGC (3950491): tRNA-Ala [K14230]
  trnfM-CAU (3950414): tRNA-Met [K14230]
  trnM-CAU (3950493): tRNA-Met [K14230]
  trnI-CAU (3950444): tRNA-Ile [K14230]
  trnI-CAU (16976778): tRNA-Ile [K14230]
  trnM(CAT) (34678260): tRNA-Met [K14230]
  trnL(CAA) (34678277): tRNA-Leu [K14230]
  trnM(CAT) (34678287): tRNA-Met [K14230]
  trnI(CAT) (34678301): tRNA-Met [K14230]
  trnI(CAT) (34678315): tRNA-Met [K14230]
  trnI(CAT) (34678324): tRNA-Met [K14230]
  trnM(CAT) (34678326): tRNA-Met [K14230]
  trnF-GAA (3950492): tRNA-Phe [K14231]
  trnF(GAA) (34678291): tRNA-Phe [K14231]
  trnP-UGG (3950440): tRNA-Pro [K14232]
  trnP(TGG) (34678292): tRNA-Pro [K14232]
  trnP(TGG) (34678298): tRNA-Pro [K14232]
  trnS-GCU (3950489): tRNA-Ser [K14233]
  trnS-UGA (3950447): tRNA-Ser [K14233]
  trnS-GGA (3950497): tRNA-Ser [K14233]
  trnS(GCT) (34678290): tRNA-Ser [K14233]
  trnS(TGA) (34678273): tRNA-Ser [K14233]
  trnS(GGA) (34678271): tRNA-Ser [K14233]
  trnT-GGU (3950488): tRNA-Thr [K14234]
  trnT-UGU (3950501): tRNA-Thr [K14234]
  trnW-CCA (3950438): tRNA-Trp [K14235]
  trnW(CCA) (34678299): tRNA-Trp [K14235]
  trnY-GUA (3950506): tRNA-Tyr [K14236]
  trnY(GTA) (34678286): tRNA-Tyr [K14236]
  trnV-UAC (3950417): tRNA-Val [K14237]
  trnV-GAC (16976783): tRNA-Val [K14237]
  trnV-GAC (3950441): tRNA-Val [K14237]
